UMP biosynthesis via de novo pathway in Trichophyton violaceum

Class: Pyrimidine metabolism. Proteins placed by automatic annotation (unreviewed entries).

Sub-pathway: (S)-dihydroorotate from bicarbonate
Step 2 of 3: aspartate carbamoyltransferase (EC 2.1.3.2); carbamoyl-phosphate synthase (glutamine-hydrolyzing) (EC 6.3.5.5); carbamoyl-phosphate synthase (ammonia) (EC 6.3.4.16); glutaminase (EC 3.5.1.2). Genes: A7D00_1225 (A0A178FUN9)
  carbamoyl phosphate + L-aspartate = N-carbamoyl-L-aspartate + phosphate + H(+) [RHEA:20013]
  hydrogencarbonate + L-glutamine + 2 ATP + H2O = carbamoyl phosphate + L-glutamate + 2 ADP + phosphate + 2 H(+) [RHEA:18633]
  hydrogencarbonate + NH4(+) + 2 ATP = carbamoyl phosphate + 2 ADP + phosphate + 2 H(+) [RHEA:18029]
  L-glutamine + H2O = L-glutamate + NH4(+) [RHEA:15889]

Sub-pathway: orotate from (S)-dihydroorotate (quinone route)
Step 1 of 1: dihydroorotate dehydrogenase (quinone) (EC 1.3.5.2). Genes: A7D00_2650 (A0A178FN28)
  (S)-dihydroorotate + a quinone = orotate + a quinol [RHEA:30187]

Sub-pathway: UMP from orotate
Step 1 of 2: orotate phosphoribosyltransferase (EC 2.4.2.10). Genes: A7D00_6913 (A0A178FAT9)
  orotidine 5'-phosphate + diphosphate = orotate + 5-phospho-alpha-D-ribose 1-diphosphate [RHEA:10380]
Step 2 of 2: orotidine-5'-phosphate decarboxylase (EC 4.1.1.23). Genes: A7D00_3277 (A0A178FIY1)
  orotidine 5'-phosphate + H(+) = UMP + CO2 [RHEA:11596]

Not placed at a step:
Other members. Genes: A7D00_6874 (A0A178FAU5)
